EMBL GEMs Caloramator australicus RC3: Central Metabolism
Organism: Caloramator australicus RC3
3 reactions and 3 genes.
The model file names no subsystems; reactions are grouped by the subsystem or pathway that their identifiers have in BiGG, VMH, KEGG or MetaCyc, so a group may be only a fragment of its pathway.

- Myo-Inositol + NAD+ -> H+ + NADH + 2-Inosose in the cytosol. Inositol 2-dehydrogenase (EC 1.1.1.18), encoded by WP_040306553.1.
- Acetoacetate + Succinyl-CoA -> Acetoacetyl-CoA + Succinate in the cytosol. 3-oxoacid CoA-transferase (Succinyl-CoA: acetoacetate) (EC 2.8.3.5), encoded by WP_008908919.1.
- ATP + Phosphate + Pyruvate -> AMP + H+ + Phosphoenolpyruvate + Diphosphate in the cytosol. Pyruvate,phosphate dikinase. (EC 2.7.9.1), encoded by WP_040305724.1.